# Glycerolipid metabolism - Desulfobulbus oralis
KEGG pathway deo00561
Organism: Desulfobulbus oralis (Prokaryotes > Bacteria > Thermodesulfobacteriota > Desulfobulbus)
Genes are placed on KEGG's reference pathway by orthology. The organism may not use every step.
Class: Metabolism > Lipid metabolism

[Acylglycerol degradation (module M00098, partly present)]
1) Triacylglycerol => 1,2-Diacyl-sn-glycerol. Triacylglycerol + H2O <=> 1,2-Diacyl-sn-glycerol + Fatty acid (R02250, EC 3.1.1.3). Catalysed by triacylglycerol lipase: CAY53_05790.
2) 1,2-Diacyl-sn-glycerol => 1-Acylglycerol. 1,2-Diacyl-sn-glycerol + H2O <=> 1-Acylglycerol + Fatty acid (R02687, EC 3.1.1.3). Catalysed by triacylglycerol lipase: CAY53_05790.
3) 1-Acylglycerol => Glycerol. Reaction R01351. No gene is listed for this step.

[Further reactions]
1-Acyl-sn-glycerol 3-phosphate => Phosphatidate. Phosphatidate + CoA <=> 1-Acyl-sn-glycerol 3-phosphate + Acyl-CoA (R02241, EC 2.3.1.51). Catalysed by 1-acyl-sn-glycerol-3-phosphate acyltransferase: CAY53_04765, CAY53_03970.
Acyl phosphate + sn-Glycerol 3-phosphate => 1-Acyl-sn-glycerol 3-phosphate. Acyl phosphate + sn-Glycerol 3-phosphate <=> 1-Acyl-sn-glycerol 3-phosphate + Orthophosphate (R12241, EC 2.3.1.275). Catalysed by acyl phosphate:glycerol-3-phosphate acyltransferase: CAY53_03500.
1,2-Diacyl-sn-glycerol => Phosphatidate. ATP + 1,2-Diacyl-sn-glycerol <=> ADP + Phosphatidate (R02240, EC 2.7.1.107). Catalysed by diacylglycerol kinase (ATP): CAY53_03515.
Diglucosyldiacylglycerol => Glycerophosphoglycoglycerolipid. Phosphatidylglycerol + Diglucosyldiacylglycerol <=> 1,2-Diacyl-sn-glycerol + Glycerophosphoglycoglycerolipid (R05081, EC 2.7.8.20). Catalysed by lipoteichoic acid synthase: CAY53_11410, CAY53_06345.
alpha-Kojibiosyldiacylglycerol => Glycerophosphoglycoglycerolipid. Phosphatidylglycerol + alpha-Kojibiosyldiacylglycerol <=> 1,2-Diacyl-sn-glycerol + Glycerophosphoglycoglycerolipid (R10849, EC 2.7.8.20). Catalysed by lipoteichoic acid synthase: CAY53_11410, CAY53_06345.
D-Glyceraldehyde <=> D-Glycerate. D-Glyceraldehyde + NAD+ + H2O <=> D-Glycerate + NADH + H+ (R01752, EC 1.2.1.3). Catalysed by aldehyde dehydrogenase (NAD+): CAY53_05565.
Acyl-[acyl-carrier protein] => Acyl phosphate. Acyl-[acyl-carrier protein] + Orthophosphate <=> Acyl phosphate + Acyl-carrier protein (R12240, EC 2.3.1.274). Catalysed by phosphate acyltransferase: CAY53_00375.
